L-valine biosynthesis in Aliterella atlantica CENA595

Class: Amino-acid biosynthesis. Proteins placed by automatic annotation (unreviewed entries).

Sub-pathway: L-valine from pyruvate
Step 1 of 4: acetolactate synthase (EC 2.2.1.6). Genes: UH38_09340 (A0A0D8ZUE3), UH38_00855 (A0A0D8ZY37)
  2 pyruvate + H(+) = (2S)-2-acetolactate + CO2 [RHEA:25249]
Step 2 of 4: ketol-acid reductoisomerase (NADP(+)) (EC 1.1.1.86); ketol-acid reductoisomerase [NAD(P)(+)] (EC 1.1.1.383). Genes: ilvC (UH38_12810, A0A0D8ZST7)
  (2R)-2,3-dihydroxy-3-methylbutanoate + NADP(+) = (2S)-2-acetolactate + NADPH + H(+) [RHEA:22068]
  (2R,3R)-2,3-dihydroxy-3-methylpentanoate + NADP(+) = (S)-2-ethyl-2-hydroxy-3-oxobutanoate + NADPH + H(+) [RHEA:13493]
Step 3 of 4: dihydroxy-acid dehydratase (EC 4.2.1.9). Genes: ilvD (UH38_10230, A0A0D8ZSQ4)
  (2R)-2,3-dihydroxy-3-methylbutanoate = 3-methyl-2-oxobutanoate + H2O [RHEA:24809]
  (2R,3R)-2,3-dihydroxy-3-methylpentanoate = (S)-3-methyl-2-oxopentanoate + H2O [RHEA:27694]
Step 3 of 4: dihydroxy-acid dehydratase (EC 4.2.1.9). Genes: ilvD (UH38_22955, A0A0D8ZMD2)
  (2R,3R)-2,3-dihydroxy-3-methylpentanoate = (S)-3-methyl-2-oxopentanoate + H2O [RHEA:27694]
  (2R)-2,3-dihydroxy-3-methylbutanoate = 3-methyl-2-oxobutanoate + H2O [RHEA:24809]
